Organism: Kalmanozyma brasiliensis GHG001. Proteins placed by automatic annotation (unreviewed entries).

Sub-pathway: L-glutamate from L-proline
Step 2 of 2: L-glutamate gamma-semialdehyde dehydrogenase (EC 1.2.1.88). Genes: PSEUBRA_SCAF3g03679 (V5E7B7)
  L-glutamate 5-semialdehyde + NAD(+) + H2O = L-glutamate + NADH + 2 H(+) [RHEA:30235]

Pathway: L-proline degradation into L-glutamate (amino-acid degradation) in Kalmanozyma brasiliensis GHG001.
